A KEGG organism pathway
Organism: Muribaculum intestinale (Prokaryotes > Bacteria > Bacteroidota > Muribaculum)
Projected from a reference pathway through KEGG orthologs, so not all of it need apply to this organism.

## Reactions
- L-Selenocysteine => L-Alanine + Hydrogen selenide. L-Selenocysteine + Reduced acceptor <=> Hydrogen selenide + L-Alanine + Acceptor (R03599, EC 4.4.1.16). Catalysed by cysteine desulfurase / selenocysteine lyase: A4V02_09565.
- L-Selenocystathionine => Selenohomocysteine. L-Selenocystathionine + H2O <=> Selenohomocysteine + Ammonia + Pyruvate (R04941, EC 4.4.1.13). Catalysed by cysteine-S-conjugate beta-lyase: A4V02_08365, A4V02_11755.
- Selenohomocysteine => L-Selenomethionine. Selenohomocysteine + 5-Methyltetrahydropteroyltri-L-glutamate <=> L-Selenomethionine + Tetrahydropteroyltri-L-glutamate (R09365, EC 2.1.1.13). Catalysed by 5-methyltetrahydrofolate--homocysteine methyltransferase: A4V02_08195.
- L-Selenomethionine => Selenomethionyl-tRNA(Met). ATP + L-Selenomethionine + tRNA(Met) <=> AMP + Diphosphate + Selenomethionyl-tRNA(Met) (R04773, EC 6.1.1.10). Catalysed by methionyl-tRNA synthetase: A4V02_09500.
- Selenite => Hydrogen selenide. Hydrogen selenide + 3 NADP+ + 3 H2O <=> Selenite + 3 NADPH + 5 H+ (R03596, EC 1.8.1.9). Catalysed by thioredoxin reductase (NADPH): A4V02_06980.
- Methylselenic acid => Methaneselenol. 2 NADPH + 2 H+ + Methylselenic acid <=> 2 NADP+ + 2 H2O + Methaneselenol (R09372, EC 1.8.1.9). Catalysed by thioredoxin reductase (NADPH): A4V02_06980.

This pathway is Selenocompound metabolism - Muribaculum intestinale.
KEGG pathway pary00450
Class: Metabolism > Metabolism of other amino acids
